Peptidoglycan biosynthesis in Lelliottia amnigena
Subsystem of Lelliottia_amnigena_S4_bc4_testmultiplegenomes (TheMEMOLab/SalmonMicrobialGenomeAtlas_SMGA), a genome-scale metabolic model of Lelliottia amnigena. It holds 7 reactions and 5 genes.
The model file names no subsystems; reactions are grouped by the subsystem or pathway that their identifiers have in BiGG, VMH, KEGG or MetaCyc, so a group may be only a fragment of its pathway.

- ATP + D-Alanyl-D-alanine + UDP-N-acetylmuramoyl-L-alanyl-gamma-D-glutamyl-L-lysine -> H+ + ADP + Phosphate + UDP-N-acetylmuramoyl-L-alanyl-gamma-D-glutamyl-L-lysyl-D-alanyl-D-alanine in the cytosol. UDP N acetylmuramoyl L alanyl D glutamyl L lysine alanyl D alanine (EC 6.3.2.10), encoded by Lelliottia_amnigena_S4_bc4__testmultiplegenomes.RAST.CDS.3094.
- UDP-N-acetylmuramoyl-L-alanyl-gamma-D-glutamyl-L-lysyl-D-alanyl-D-alanine + Undecaprenyl phosphate <-> UMP + Undecaprenyl-diphospho-N-acetylmuramoyl-L-alanyl-gamma-D-glutamyl-L-lysyl-D-alanyl-D-alanine in the cytosol. UDPMurAcoyl L Ala D gamma Glu L Lys D Ala D Ala undecaprenyl phosphate phospho N acetylmuramoyl pentapeptide transferase (EC 2.7.8.13), encoded by Lelliottia_amnigena_S4_bc4__testmultiplegenomes.RAST.CDS.3095.
- UDP-N-acetyl-D-glucosamine + Undecaprenyl-diphospho-N-acetylmuramoyl-L-alanyl-gamma-D-glutamyl-L-lysyl-D-alanyl-D-alanine <-> UDP + Undecaprenyl-diphospho-N-acetylmuramoyl-(N-acetylglucosamine)-L-alanyl-gamma-D-glutamyl-L-lysyl-D-alanyl-D-alanine in the cytosol. UDP N acetyl D glucosamine N acetyl alpha D muramyloyl L Ala gamma D Glu L Lys D Ala D Ala diphosphoundecaprenol 4 beta N acetylglucosaminlytransferase (EC 2.4.1.227), encoded by Lelliottia_amnigena_S4_bc4__testmultiplegenomes.RAST.CDS.3098.
- ATP + Ammonium + Undecaprenyl-diphospho-N-acetylmuramoyl-(N-acetylglucosamine)-L-alanyl-gamma-D-glutamyl-L-lysyl-D-alanyl-D-alanine -> H+ + ADP + Phosphate + Undecaprenyl-diphospho-N-acetylmuramoyl-(N-acetylglucosamine)-L-alanyl-D-isoglutaminyl-L-lysyl-D-alanyl-D-alanine in the cytosol. Undecaprenyl diphospho N acetylmuramoyl N acetylglucosamine L alanyl gamma D glutamyl L lysyl D alanyl D alanine ammonia ligase ADP forming (EC 6.3.5.-), encoded by Lelliottia_amnigena_S4_bc4__testmultiplegenomes.RAST.CDS.2331.
- UDP-N-acetylmuramoyl-L-alanyl-D-glutamyl-meso-2,6-diaminopimeloyl-D-alanyl-D-alanine + Undecaprenyl phosphate <-> UMP + Undecaprenyl-diphospho-N-acetylmuramoyl-L-alanyl-D-glutamyl-meso-2,6-diaminopimeloyl-D-alanyl-D-alanine in the cytosol. UDP N acetylmuramoyl L alanyl gamma D glutamyl meso 2 6 diaminopimeloyl D alanyl D alanine undecaprenyl phosphate phospho N acetylmuramoyl pentapeptide transferase (EC 2.7.8.13), encoded by Lelliottia_amnigena_S4_bc4__testmultiplegenomes.RAST.CDS.3095.
- UDP-N-acetyl-D-glucosamine + Undecaprenyl-diphospho-N-acetylmuramoyl-L-alanyl-D-glutamyl-meso-2,6-diaminopimeloyl-D-alanyl-D-alanine <-> UDP + Undecaprenyl-diphospho-N-acetylmuramoyl-(N-acetylglucosamine)-L-ala-D-glu-meso-2,6-diaminopimeloyl-D-ala-D-ala in the cytosol. UDP N acetyl D glucosamine undecaprenyl diphospho N acetylmuramoyl L alanyl gamma D glutamyl meso 2 6 diaminopimeloyl D alanyl D alanine 4 beta N acetylglucosaminlytransferase (EC 2.4.1.227), encoded by Lelliottia_amnigena_S4_bc4__testmultiplegenomes.RAST.CDS.3098.
- H2O + Undecaprenyl diphosphate -> 2 H+ + Phosphate + Undecaprenyl phosphate in the cytosol. undecaprenyl diphosphate phosphohydrolase (EC 3.6.1.27), encoded by Lelliottia_amnigena_S4_bc4__testmultiplegenomes.RAST.CDS.1661.

Genes: Lelliottia_amnigena_S4_bc4__testmultiplegenomes.RAST.CDS.3094, Lelliottia_amnigena_S4_bc4__testmultiplegenomes.RAST.CDS.2331, Lelliottia_amnigena_S4_bc4__testmultiplegenomes.RAST.CDS.3098, Lelliottia_amnigena_S4_bc4__testmultiplegenomes.RAST.CDS.1661, Lelliottia_amnigena_S4_bc4__testmultiplegenomes.RAST.CDS.3095